Glycerol degradation via glycerol kinase pathway in Luteibacter rhizovicinus

Class: Polyol metabolism. Proteins placed by automatic annotation (unreviewed entries).

Sub-pathway: sn-glycerol 3-phosphate from glycerol
Step 1 of 1: glycerol kinase (EC 2.7.1.30). Genes: glpK (EC912_1105, A0A4R3YG60)
  glycerol + ATP = sn-glycerol 3-phosphate + ADP + H(+) [RHEA:21644]
